Benzoate degradation - Streptomyces decoyicus
KEGG pathway sdw00362
Organism: Streptomyces decoyicus (Prokaryotes > Bacteria > Actinomycetota > Streptomyces)
Genes are placed on KEGG's reference pathway by orthology. The organism may not use every step.
Class: Metabolism > Xenobiotics biodegradation and metabolism

## Reactions
* 2-Oxo-2,3-dihydrofuran-5-acetate => 3-Oxoadipate. 2-Oxo-2,3-dihydrofuran-5-acetate + H2O <=> 3-Oxoadipate (R02991, EC 3.1.1.24). Catalysed by 3-oxoadipate enol-lactonase / 4-carboxymuconolactone decarboxylase: pcaD (K7C20_28915), pcaC (K7C20_29770).
* Cyclohexane-1-carboxylate => trans-4-Hydroxycyclohexanecarboxylate. Cyclohexane-1-carboxylate + 2 Reduced ferredoxin + Oxygen + 2 H+ <=> trans-4-Hydroxycyclohexanecarboxylate + 2 Oxidized ferredoxin + H2O (R13327, EC 1.14.15.40). Catalysed by 3-phenylpropionate/trans-cinnamate dioxygenase ferredoxin reductase component: K7C20_32645, K7C20_10010, K7C20_11880; ferredoxin, 2Fe-2S: K7C20_32650.
* Catechol => 2-Hydroxymuconate semialdehyde. Catechol + Oxygen <=> 2-Hydroxymuconate semialdehyde (R00816, EC 1.13.11.2). Catalysed by catechol 2,3-dioxygenase: K7C20_32240.
* 2-Hydroxymuconate <=> gamma-Oxalocrotonate (R03966, EC 5.3.2.6). Catalysed by 4-oxalocrotonate tautomerase: K7C20_34780.
* 3-Oxoadipyl-CoA => Succinyl-CoA + Acetyl-CoA. Succinyl-CoA + Acetyl-CoA <=> CoA + 3-Oxoadipyl-CoA (R00829, EC 2.3.1.16). Catalysed by acetyl-CoA acyltransferase: K7C20_28485, K7C20_11085.
* 3,4-Dihydroxybenzoate => 3-Carboxy-cis,cis-muconate. 3,4-Dihydroxybenzoate + Oxygen <=> 3-Carboxy-cis,cis-muconate (R01631, EC 1.13.11.3). Catalysed by protocatechuate 3,4-dioxygenase, alpha subunit: pcaG (K7C20_28905); protocatechuate 3,4-dioxygenase, beta subunit: pcaH (K7C20_28900).
* 3-Carboxy-cis,cis-muconate => 2-Carboxy-2,5-dihydro-5-oxofuran-2-acetate. 2-Carboxy-2,5-dihydro-5-oxofuran-2-acetate <=> 3-Carboxy-cis,cis-muconate (R03307, EC 5.5.1.2). Catalysed by 3-carboxy-cis,cis-muconate cycloisomerase: pcaB (K7C20_28910).
* 2-Carboxy-2,5-dihydro-5-oxofuran-2-acetate <=> 2-Oxo-2,3-dihydrofuran-5-acetate. 2-Carboxy-2,5-dihydro-5-oxofuran-2-acetate <=> 2-Oxo-2,3-dihydrofuran-5-acetate + CO2 (R03470, EC 4.1.1.44). Catalysed by 3-oxoadipate enol-lactonase / 4-carboxymuconolactone decarboxylase: pcaD, pcaC.
* 4-Hydroxybenzoate <=> 3,4-Dihydroxybenzoate. 4-Hydroxybenzoate + Oxygen + NADPH + H+ <=> 3,4-Dihydroxybenzoate + NADP+ + H2O (R01298, EC 1.14.13.2). Catalysed by p-hydroxybenzoate 3-monooxygenase: K7C20_28920, K7C20_05310.
* 3-Hydroxypimeloyl-CoA => 3-Oxopimeloyl-CoA. 3-Hydroxypimeloyl-CoA + NAD+ <=> 3-Oxopimeloyl-CoA + NADH + H+ (R05305, EC 1.1.1.35). Catalysed by 3-hydroxyacyl-CoA dehydrogenase / enoyl-CoA hydratase / 3-hydroxybutyryl-CoA epimerase: K7C20_30805.
* 3-Oxopimeloyl-CoA => Glutaryl-CoA. 3-Oxopimeloyl-CoA + CoA <=> Glutaryl-CoA + Acetyl-CoA (R05586, EC 2.3.1.16). Catalysed by acetyl-CoA acyltransferase: K7C20_28485, K7C20_11085.
* Glutaryl-CoA => Crotonoyl-CoA. Glutaryl-CoA + Electron-transferring flavoprotein <=> Crotonoyl-CoA + Reduced electron-transferring flavoprotein + CO2 (R02488, EC 1.3.8.6). Catalysed by glutaryl-CoA dehydrogenase: K7C20_31700, K7C20_08165.
* Crotonoyl-CoA => (S)-3-Hydroxybutanoyl-CoA. (S)-3-Hydroxybutanoyl-CoA <=> Crotonoyl-CoA + H2O (R03026, EC 4.2.1.17). Catalysed by enoyl-CoA hydratase: K7C20_25740; 3-hydroxyacyl-CoA dehydrogenase / enoyl-CoA hydratase / 3-hydroxybutyryl-CoA epimerase: K7C20_30805.
* (S)-3-Hydroxybutanoyl-CoA => Acetoacetyl-CoA. (S)-3-Hydroxybutanoyl-CoA + NADP+ <=> Acetoacetyl-CoA + NADPH + H+ (R01976, EC 1.1.1.157). Catalysed by 3-hydroxybutyryl-CoA dehydrogenase: K7C20_18780, K7C20_25395, K7C20_06785, K7C20_30110.
* Acetoacetyl-CoA => Acetyl-CoA. 2 Acetyl-CoA <=> CoA + Acetoacetyl-CoA (R00238, EC 2.3.1.16, 2.3.1.9). Catalysed by acetyl-CoA C-acetyltransferase: K7C20_25465, K7C20_30800, K7C20_03235, K7C20_04565, K7C20_11180, K7C20_14805, K7C20_14880; acetyl-CoA acyltransferase: K7C20_28485, K7C20_11085.
* 3-Sulfocatechol => 2-Hydroxymuconate. 3-Sulfocatechol + Oxygen + H2O <=> 2-Hydroxymuconate + Sulfite (R07795, EC 1.13.11.2). Catalysed by catechol 2,3-dioxygenase: K7C20_32240.

## Compounds on the reference map, across all species
Pyruvate; Acetyl-CoA; Oxaloacetate; Acetaldehyde; Catechol; Succinyl-CoA; Phenol; 4-Hydroxybenzoate; Benzoate; 2,3-Dihydroxybenzoate; 3,4-Dihydroxybenzoate; Acetoacetyl-CoA; Benzoyl-CoA; Glutaryl-CoA; Hydroquinone; 3-Hydroxybenzoate; 2-Hydroxy-2,4-pentadienoate; 2,5-Dihydroxybenzoate; 2-Hydroxymuconate semialdehyde; 3-Oxoadipate; Crotonoyl-CoA; Pimeloyl-CoA; (S)-3-Hydroxybutanoyl-CoA; 3-Carboxy-cis,cis-muconate; 2-Carboxy-2,5-dihydro-5-oxofuran-2-acetate; Benzene; Resorcinol; 2-Maleylacetate; 3-Oxoadipyl-CoA; Glutaconyl-1-CoA; cis,cis-Muconate; 2-Hydroxymuconate; 4-Methoxybenzoate; Benzene-1,2,4-triol; 4-Hydroxybenzoyl-CoA; gamma-Oxalocrotonate; 2-Oxo-2,3-dihydrofuran-5-acetate; 4-Hydroxy-2-oxopentanoate; 2-Pyrone-4,6-dicarboxylate; 3-Hydroxy-cis,cis-muconate; 4-Oxocyclohexanecarboxylate; cis-1,2-Dihydrobenzene-1,2-diol; 4-Carboxy-4-hydroxy-2-oxoadipate; (1E,3E)-4-Hydroxybuta-1,3-diene-1,2,4-tricarboxylate; trans-4-Hydroxycyclohexanecarboxylate; (1E)-4-Oxobut-1-ene-1,2,4-tricarboxylate; 3-Carboxy-2-hydroxymuconate semialdehyde; 4-Carboxy-2-hydroxymuconate semialdehyde; 3-Carboxy-2,5-dihydro-5-oxofuran-2-acetate; 2-Hydroxy-2-hydropyrone-4,6-dicarboxylate; Parapyruvate; 4-Methylene-2-oxoglutarate; (1R,6S)-1,6-Dihydroxycyclohexa-2,4-diene-1-carboxylate; Cyclohexa-1,5-diene-1-carbonyl-CoA; 2-Aminobenzenesulfonate; 3-Sulfocatechol; 3-Hydroxypimeloyl-CoA; 3-Oxopimeloyl-CoA; 6-Carboxyhex-2-enoyl-CoA; 6-Hydroxycyclohex-1-ene-1-carbonyl-CoA; Cyclohexa-2,5-diene-1-carbonyl-CoA; Cyclohexa-1,4-diene-1-carbonyl-CoA; Cyclohex-1-ene-1-carbonyl-CoA; 2-Hydroxycyclohexane-1-carbonyl-CoA; 2-Oxocyclohexane-1-carbonyl-CoA; 6-Oxocyclohex-1-ene-1-carbonyl-CoA; Cyclohexane-1-carboxylate; Cyclohexane-1-carbonyl-CoA; 5-Carboxy-2-pentenoyl-CoA; (S)-5-Oxo-2,5-dihydrofuran-2-acetate; 3,4-Didehydroadipyl-CoA; 3,4-Didehydroadipyl-CoA semialdehyde; 2,3-Epoxy-2,3-dihydrobenzoyl-CoA; 2,6-Dihydroxybenzoate; cis-4-Hydroxycyclohexane-1-carboxylate; 4-Oxocyclohex-2-ene-1-carboxylate; 4-Oxocyclohex-2,5-dienecarboxylate

## Related pathways
* Glycolysis / Gluconeogenesis; Citrate cycle (TCA cycle); Tyrosine metabolism; Phenylalanine metabolism; Chlorocyclohexane and chlorobenzene degradation; Aminobenzoate degradation; Folate biosynthesis
